Flp/Tad pili in Mariluticola halotolerans LMO-2

Genome GCF_021611515.1 (Alphaproteobacteria); 10 of 12 orthologous groups present.

- CpaA, Flp/Tad pilus assembly peptidase CpaA/TadV (COG4960): L1P08_RS09120 (WP_303616714.1, 167 aa)
- CpaB, Flp/Tad pilus assembly protein CpaB/RcpC (COG3745): L1P08_RS04895 (WP_303618880.1, 367 aa), L1P08_RS09115 (WP_303616713.1, 308 aa)
- CpaC, Flp/Tad pilus assembly secretin CpaC/RcpA (COG4964): L1P08_RS04900 (WP_303618881.1, 478 aa), L1P08_RS09110 (WP_303616712.1, 473 aa), L1P08_RS09130 (WP_303616715.1, 150 aa)
- CpaE, Flp/Tad pilus assembly ATPase CpaE/TadZ, contains N-terminal REC/TadZ_N domain (COG4963): L1P08_RS09105 (WP_303616711.1, 423 aa)
- CpaF, Flp/Tad pilus assembly ATPase CpaF/TadA (COG4962): L1P08_RS09100 (WP_303616710.1, 496 aa), L1P08_RS14480 (WP_303617696.1, 326 aa)
- Flp, Flp/Tad pilus pilin protein Flp (COG3847): L1P08_RS09125 (WP_303619530.1, 60 aa), L1P08_RS12820 (WP_303617401.1, 63 aa)
- TadB, Flp/Tad pilus assembly platform protein TadB (COG4965): L1P08_RS09095 (WP_303616709.1, 325 aa)
- TadC, Flp/Tad pilus assembly platform protein TadC (COG2064): L1P08_RS09090 (WP_303616708.1, 332 aa)
- TadD, Flp/Tad pilus assembly pilotin TadD, contains TPR repeats (COG5010): L1P08_RS04910 (WP_303618883.1, 169 aa), L1P08_RS07525 (WP_303619383.1, 557 aa), L1P08_RS09085 (WP_303616707.1, 258 aa)
- TadE, Flp/Tad pilus assembly protein TadE/TadG (TadG includes C-terminal von Willebrand factor A (vWFA) domain) (COG4961): L1P08_RS07910 (WP_303619454.1, 607 aa), L1P08_RS09135 (WP_303616716.1, 187 aa), L1P08_RS09140 (WP_303616717.1, 188 aa)
Not found in this genome: RcpB (COG6008), TadF (COG6007)
